A KEGG organism pathway
Organism: Anastrepha obliqua (West Indian fruit fly) (Eukaryotes > Animals > Insects > Diptera)
Projected from a reference pathway through KEGG orthologs, so not all of it need apply to this organism.
Only part of this genome's gene assignments is listed here.

Reaction sequence 1
(1) Acetyl-CoA <=> Acetoacetyl-CoA. 2 Acetyl-CoA <=> CoA + Acetoacetyl-CoA (R00238, EC 2.3.1.9). Catalysed by acetyl-CoA C-acetyltransferase: Acat1 (129237220), Acat2 (129240644), 129247457.
(2) Acetoacetyl-CoA + Acetyl-CoA => (S)-3-Hydroxy-3-methylglutaryl-CoA. (S)-3-Hydroxy-3-methylglutaryl-CoA + CoA <=> Acetyl-CoA + H2O + Acetoacetyl-CoA (R01978, EC 2.3.3.10). Catalysed by hydroxymethylglutaryl-CoA synthase: 129243707.
(3) (S)-3-Hydroxy-3-methylglutaryl-CoA => (R)-Mevalonate. (R)-Mevalonate + CoA + 2 NADP+ <=> (S)-3-Hydroxy-3-methylglutaryl-CoA + 2 NADPH + 2 H+ (R02082, EC 1.1.1.34). Catalysed by hydroxymethylglutaryl-CoA reductase (NADPH): Hmgcr (129246813).
(4) (R)-Mevalonate => (R)-5-Phosphomevalonate. ATP + (R)-Mevalonate <=> ADP + (R)-5-Phosphomevalonate (R02245, EC 2.7.1.36). Catalysed by mevalonate kinase: 129244699.
(5) (R)-5-Phosphomevalonate => (R)-5-Diphosphomevalonate. ATP + (R)-5-Phosphomevalonate <=> ADP + (R)-5-Diphosphomevalonate (R03245, EC 2.7.4.2). Catalysed by phosphomevalonate kinase: 129244867.
(6) (R)-5-Diphosphomevalonate => Isopentenyl diphosphate. ATP + (R)-5-Diphosphomevalonate <=> ADP + Orthophosphate + Isopentenyl diphosphate + CO2 (R01121, EC 4.1.1.33). Catalysed by diphosphomevalonate decarboxylase: Mvd (129239142).
(7) Isopentenyl diphosphate <=> Dimethylallyl diphosphate (R01123, EC 5.3.3.2). Catalysed by isopentenyl-diphosphate Delta-isomerase: Idi (129236411).

Further reactions
trans,trans-Farnesyl diphosphate => ditrans,polycis-Polyprenyl diphosphate. trans,trans-Farnesyl diphosphate + n Isopentenyl diphosphate <=> ditrans,polycis-Polyprenyl diphosphate + n Diphosphate (R05556, EC 2.5.1.87). Catalysed by ditrans,polycis-polyprenyl diphosphate synthase: Dhdds (129236313); dehydrodolichyl diphosphate syntase complex subunit NUS1: Tango14 (129249013).
(2E,6E)-Farnesol <=> 2-trans,6-trans-Farnesal. (2E,6E)-Farnesol + NADP+ <=> 2-trans,6-trans-Farnesal + NADPH + H+ (R03264, EC 1.1.1.216). Catalysed by NADP+-dependent farnesol dehydrogenase: 129237641, 129238946, 129240753, 129244895, 129245168.
trans,trans-Farnesyl diphosphate => all-trans-Decaprenyl diphosphate. trans,trans-Farnesyl diphosphate + 7 Isopentenyl diphosphate <=> all-trans-Decaprenyl diphosphate + 7 Diphosphate (R09249, EC 2.5.1.91). Catalysed by decaprenyl-diphosphate synthase subunit 1: qless (129241989); decaprenyl-diphosphate synthase subunit 2: 129242493.
trans,trans-Farnesyl diphosphate => S-Farnesyl protein. trans,trans-Farnesyl diphosphate + Protein-cysteine <=> S-Farnesyl protein + Diphosphate (R09844, EC 2.5.1.58). Catalysed by protein farnesyltransferase subunit beta: Fntb (129246337); protein farnesyltransferase/geranylgeranyltransferase type-1 subunit alpha: Fnta (129247363).
S-Farnesyl protein => Protein C-terminal S-farnesyl-L-cysteine. S-Farnesyl protein + H2O <=> Protein C-terminal S-farnesyl-L-cysteine + Peptide (R09845, EC 3.4.24.84). Catalysed by STE24 endopeptidase: 129246111; intramembrane prenyl-peptidase: Sras (129238849).
Protein C-terminal S-farnesyl-L-cysteine => Protein C-terminal S-farnesyl-L-cysteine methyl ester. S-Adenosyl-L-methionine + Protein C-terminal S-farnesyl-L-cysteine <=> S-Adenosyl-L-homocysteine + Protein C-terminal S-farnesyl-L-cysteine methyl ester (R04496, EC 2.1.1.100). Catalysed by protein-S-isoprenylcysteine O-methyltransferase: ste14 (129240911).

Name of this pathway: Terpenoid backbone biosynthesis - Anastrepha obliqua (West Indian fruit fly)
KEGG pathway aoq00900
Class: Metabolism > Metabolism of terpenoids and polyketides

Terpenoids, also known as isoprenoids, are a large class of natural products consisting of isoprene (C5) units. There are two biosynthetic pathways, the mevalonate pathway and the non-mevalonate pathway or the MEP/DOXP pathway, for the terpenoid building blocks: isopentenyl diphosphate (IPP) and dimethylallyl diphosphate (DMAPP). The action of prenyltransferases then generates higher-order building blocks: geranyl diphosphate (GPP), farsenyl diphosphate (FPP), and geranylgeranyl diphosphate (GGPP), which are the precursors of monoterpenoids (C10), sesquiterpenoids (C15), and diterpenoids (C20), respectively. Condensation of these building blocks gives rise to the precursors of sterols (C30) and carotenoids (C40). The MEP/DOXP pathway is absent in higher animals and fungi, but in green plants the MEP/DOXP and mevalonate pathways co-exist in separate cellular compartments. The MEP/DOXP pathway, operating in the plastids, is responsible for the formation of essential oil monoterpenes and linalyl acetate, some sesquiterpenes, diterpenes, and carotenoids and phytol. The mevalonate pathway, operating in the cytosol, gives rise to triterpenes, sterols, and most sesquiterpenes.

Modules complete in this genome
C10-C20 isoprenoid biosynthesis, non-plant eukaryotes (M00367)
C5 isoprenoid biosynthesis, mevalonate pathway (M00095)
